L-isoleucine biosynthesis in Bordetella genomosp. 9

Class: Amino-acid biosynthesis. Proteins placed by automatic annotation (unreviewed entries).

Sub-pathway: 2-oxobutanoate from L-threonine
Step 1 of 1: threonine ammonia-lyase (EC 4.3.1.19). Genes: ilvA (CAL13_19090, A0A1W6Z498), ilvA (CAL26_24870, A0A261R6S9)
  L-threonine = 2-oxobutanoate + NH4(+) [RHEA:22108]

Sub-pathway: L-isoleucine from 2-oxobutanoate
Step 1 of 4: acetolactate synthase (EC 2.2.1.6). Genes: CAL13_05870 (A0A1W6YXI2), CAL13_05865 (A0A1W6YXK6), CAL13_00145 (A0A1W6Z562), CAL26_20010 (A0A261R4G3), CAL26_27505 (A0A261R979)
  2 pyruvate + H(+) = (2S)-2-acetolactate + CO2 [RHEA:25249]
Step 2 of 4: ketol-acid reductoisomerase (NADP(+)) (EC 1.1.1.86); ketol-acid reductoisomerase [NAD(P)(+)] (EC 1.1.1.383). Genes: ilvC (CAL13_05875, A0A1W6YXK4), ilvC (CAL26_20000, A0A261R4A1)
  (2R)-2,3-dihydroxy-3-methylbutanoate + NADP(+) = (2S)-2-acetolactate + NADPH + H(+) [RHEA:22068]
  (2R,3R)-2,3-dihydroxy-3-methylpentanoate + NADP(+) = (S)-2-ethyl-2-hydroxy-3-oxobutanoate + NADPH + H(+) [RHEA:13493]
Step 3 of 4: dihydroxy-acid dehydratase (EC 4.2.1.9). Genes: ilvD (CAL13_01265, A0A1W6YVJ2), ilvD (CAL13_04735, A0A1W6YX18), ilvD (CAL26_21565, A0A261R536), ilvD (CAL26_00855, A0A261RLP6)
  (2R,3R)-2,3-dihydroxy-3-methylpentanoate = (S)-3-methyl-2-oxopentanoate + H2O [RHEA:27694]
  (2R)-2,3-dihydroxy-3-methylbutanoate = 3-methyl-2-oxobutanoate + H2O [RHEA:24809]
Step 4 of 4: branched-chain-amino-acid transaminase (EC 2.6.1.42). Genes: ilvE (CAL13_16670, A0A1W6Z2Q3), ilvE (CAL26_04840, A0A261RPP3)
  L-isoleucine + 2-oxoglutarate = (S)-3-methyl-2-oxopentanoate + L-glutamate [RHEA:24801]
  L-valine + 2-oxoglutarate = 3-methyl-2-oxobutanoate + L-glutamate [RHEA:24813]
  L-leucine + 2-oxoglutarate = 4-methyl-2-oxopentanoate + L-glutamate [RHEA:18321]

Not placed at a step:
Other members. Genes: CAL26_20005 (A0A261R5J4)
